Organism: Virgisporangium aliadipatigenens. Proteins placed by automatic annotation (unreviewed entries).

Member: D-alanine--D-alanine ligase (EC 6.3.2.4). Genes: ddl (Val02_47010, A0A8J4DR68)
  2 D-alanine + ATP = D-alanyl-D-alanine + ADP + phosphate + H(+) [RHEA:11224]
Member: UDP-N-acetylmuramate dehydrogenase (EC 1.3.1.98). Genes: murB (Val02_54990, A0A8J4DT71)
  UDP-N-acetyl-alpha-D-muramate + NADP(+) = UDP-N-acetyl-3-O-(1-carboxyvinyl)-alpha-D-glucosamine + NADPH + H(+) [RHEA:12248]
Member: glutamate racemase (EC 5.1.1.3). Genes: murI (Val02_90270, A0A8J3YV60)
  L-glutamate = D-glutamate [RHEA:12813]
Member: UDP-N-acetylmuramoyl-L-alanine--D-glutamate ligase (EC 6.3.2.9). Genes: murD (Val02_68000, A0A8J4DTM2)
  UDP-N-acetyl-alpha-D-muramoyl-L-alanine + D-glutamate + ATP = UDP-N-acetyl-alpha-D-muramoyl-L-alanyl-D-glutamate + ADP + phosphate + H(+) [RHEA:16429]
Member: UDP-N-acetylglucosamine 1-carboxyvinyltransferase (EC 2.5.1.7). Genes: murA_2 (Val02_73930, A0A8J3YTT5), murA_1 (Val02_57210, A0A8J4DS46)
  phosphoenolpyruvate + UDP-N-acetyl-alpha-D-glucosamine = UDP-N-acetyl-3-O-(1-carboxyvinyl)-alpha-D-glucosamine + phosphate [RHEA:18681]
Member: UDP-N-acetylmuramate--L-alanine ligase (EC 6.3.2.8). Genes: murC (Val02_68030, A0A8J4DV94)
  UDP-N-acetyl-alpha-D-muramate + L-alanine + ATP = UDP-N-acetyl-alpha-D-muramoyl-L-alanine + ADP + phosphate + H(+) [RHEA:23372]
Member: UDP-N-acetylmuramoyl-L-alanyl-D-glutamate--2,6-diaminopimelate ligase (EC 6.3.2.13). Genes: murE (Val02_67970, A0A8J3YU90)
  UDP-N-acetyl-alpha-D-muramoyl-L-alanyl-D-glutamate + meso-2,6-diaminopimelate + ATP = UDP-N-acetyl-alpha-D-muramoyl-L-alanyl-gamma-D-glutamyl-meso-2,6-diaminopimelate + ADP + phosphate + H(+) [RHEA:23676]
Member: UDP-N-acetylmuramoyl-tripeptide--D-alanyl-D-alanine ligase (EC 6.3.2.10). Genes: murF (Val02_67980, A0A8J3YSZ4)
  D-alanyl-D-alanine + UDP-N-acetyl-alpha-D-muramoyl-L-alanyl-gamma-D-glutamyl-meso-2,6-diaminopimelate + ATP = UDP-N-acetyl-alpha-D-muramoyl-L-alanyl-gamma-D-glutamyl-meso-2,6-diaminopimeloyl-D-alanyl-D-alanine + ADP + phosphate + H(+) [RHEA:28374]
Member: phospho-N-acetylmuramoyl-pentapeptide-transferase (EC 2.7.8.13). Genes: mraY (Val02_67990, A0A8J3YUD3)
  UDP-N-acetyl-alpha-D-muramoyl-L-alanyl-gamma-D-glutamyl-meso-2,6-diaminopimeloyl-D-alanyl-D-alanine + di-trans,octa-cis-undecaprenyl phosphate = di-trans,octa-cis-undecaprenyl diphospho-N-acetyl-alpha-D-muramoyl-L-alanyl-D-glutamyl-meso-2,6-diaminopimeloyl-D-alanyl-D-alanine + UMP [RHEA:28386]
Member: undecaprenyldiphospho-muramoylpentapeptide beta-N-acetylglucosaminyltransferase (EC 2.4.1.227). Genes: murG (Val02_68020, A0A8J4DU32)
  di-trans,octa-cis-undecaprenyl diphospho-N-acetyl-alpha-D-muramoyl-L-alanyl-D-glutamyl-meso-2,6-diaminopimeloyl-D-alanyl-D-alanine + UDP-N-acetyl-alpha-D-glucosamine = di-trans,octa-cis-undecaprenyl diphospho-[N-acetyl-alpha-D-glucosaminyl-(1->4)]-N-acetyl-alpha-D-muramoyl-L-alanyl-D-glutamyl-meso-2,6-diaminopimeloyl-D-alanyl-D-alanine + UDP + H(+) [RHEA:31227]
Member: lipid II isoglutaminyl synthase (glutamine-hydrolyzing) (EC 6.3.5.13); glutaminase (EC 3.5.1.2). Genes: gatD (Val02_67900, A0A8J3YQN6)
  beta-D-GlcNAc-(1->4)-Mur2Ac(oyl-L-Ala-gamma-D-Glu-L-Lys-D-Ala-D-Ala)-di-trans,octa-cis-undecaprenyl diphosphate + L-glutamine + ATP + H2O = beta-D-GlcNAc-(1->4)-Mur2Ac(oyl-L-Ala-D-isoglutaminyl-L-Lys-D-Ala-D-Ala)-di-trans,octa-cis-undecaprenyl diphosphate + L-glutamate + ADP + phosphate + H(+) [RHEA:57928]
  L-glutamine + H2O = L-glutamate + NH4(+) [RHEA:15889]
Member: lipid II isoglutaminyl synthase (glutamine-hydrolyzing) (EC 6.3.5.13). Genes: murT (Val02_67910, A0A8J3YU34)
  beta-D-GlcNAc-(1->4)-Mur2Ac(oyl-L-Ala-gamma-D-Glu-L-Lys-D-Ala-D-Ala)-di-trans,octa-cis-undecaprenyl diphosphate + L-glutamine + ATP + H2O = beta-D-GlcNAc-(1->4)-Mur2Ac(oyl-L-Ala-D-isoglutaminyl-L-Lys-D-Ala-D-Ala)-di-trans,octa-cis-undecaprenyl diphosphate + L-glutamate + ADP + phosphate + H(+) [RHEA:57928]
  beta-D-GlcNAc-(1->4)-Mur2Ac(oyl-L-Ala-gamma-D-Glu-L-Lys-D-Ala-D-Ala)-di-trans,octa-cis-undecaprenyl diphosphate + ATP = beta-D-GlcNAc-(1->4)-Mur2Ac(oyl-L-Ala-gamma-D-O-P-Glu-L-Lys-D-Ala-D-Ala)-di-trans,octa-cis-undecaprenyl diphosphate + ADP [RHEA:59488]
  beta-D-GlcNAc-(1->4)-Mur2Ac(oyl-L-Ala-gamma-D-O-P-Glu-L-Lys-D-Ala-D-Ala)-di-trans,octa-cis-undecaprenyl diphosphate + NH4(+) = beta-D-GlcNAc-(1->4)-Mur2Ac(oyl-L-Ala-D-isoglutaminyl-L-Lys-D-Ala-D-Ala)-di-trans,octa-cis-undecaprenyl diphosphate + phosphate + H(+) [RHEA:57932]
Other members. Genes: Val02_18630 (A0A8J3YIL2), Val02_66150 (A0A8J3YQ35), Val02_66140 (A0A8J3YSQ3), Val02_77980 (A0A8J3YUH8), Val02_86240 (A0A8J3YWA9), Val02_63830 (A0A8J4DUU0)

Pathway: peptidoglycan biosynthesis (cell wall biogenesis) in Virgisporangium aliadipatigenens.
